Organism: Burkholderia mallei ATCC 23344. Proteins placed by automatic annotation (unreviewed entries).

Sub-pathway: CoA from (R)-pantothenate
Step 3 of 5: phosphopantothenoylcysteine decarboxylase (EC 4.1.1.36); phosphopantothenate--cysteine ligase (CTP) (EC 6.3.2.5). Genes: coaBC (BMA2244, A0A0H2WM15)
  N-[(R)-4-phosphopantothenoyl]-L-cysteine + H(+) = (R)-4'-phosphopantetheine + CO2 [RHEA:16793]
  (R)-4'-phosphopantothenate + L-cysteine + CTP = N-[(R)-4-phosphopantothenoyl]-L-cysteine + CMP + diphosphate + H(+) [RHEA:19397]

Pathway: coenzyme A biosynthesis (cofactor biosynthesis) in Burkholderia mallei ATCC 23344.
